Thiamine diphosphate biosynthesis in Bifidobacterium leontopitheci

Class: Cofactor biosynthesis. Proteins placed by automatic annotation (unreviewed entries).

Sub-pathway: 4-amino-2-methyl-5-diphosphomethylpyrimidine from 5-amino-1-(5-phospho-D-ribosyl)imidazole
Step 2 of 3: hydroxymethylpyrimidine kinase (EC 2.7.1.49); phosphooxymethylpyrimidine kinase (EC 2.7.4.7). Genes: F7D09_1477 (A0A6I1GH00)
  4-amino-5-hydroxymethyl-2-methylpyrimidine + ATP = 4-amino-2-methyl-5-(phosphooxymethyl)pyrimidine + ADP + H(+) [RHEA:23096]
  4-amino-2-methyl-5-(phosphooxymethyl)pyrimidine + ATP = 4-amino-2-methyl-5-(diphosphooxymethyl)pyrimidine + ADP [RHEA:19893]

Sub-pathway: 4-methyl-5-(2-phosphoethyl)-thiazole from 5-(2-hydroxyethyl)-4-methylthiazole
Step 1 of 1: hydroxyethylthiazole kinase (EC 2.7.1.50). Genes: thiM (F7D09_1474, A0A6I1GKL8)
  5-(2-hydroxyethyl)-4-methylthiazole + ATP = 4-methyl-5-(2-phosphooxyethyl)-thiazole + ADP + H(+) [RHEA:24212]

Not placed at a step:
Member: phosphomethylpyrimidine synthase (EC 4.1.99.17); thiamine phosphate synthase (EC 2.5.1.3). Genes: thiC (F7D09_1475, A0A6I1GED6)
  5-amino-1-(5-phospho-beta-D-ribosyl)imidazole + S-adenosyl-L-methionine = 4-amino-2-methyl-5-(phosphooxymethyl)pyrimidine + CO + 5'-deoxyadenosine + formate + L-methionine + 3 H(+) [RHEA:24840]
  2-(2-carboxy-4-methylthiazol-5-yl)ethyl phosphate + 4-amino-2-methyl-5-(diphosphooxymethyl)pyrimidine + 2 H(+) = thiamine phosphate + CO2 + diphosphate [RHEA:47848]
  4-methyl-5-(2-phosphooxyethyl)-thiazole + 4-amino-2-methyl-5-(diphosphooxymethyl)pyrimidine + H(+) = thiamine phosphate + diphosphate [RHEA:22328]
  2-[(2R,5Z)-2-carboxy-4-methylthiazol-5(2H)-ylidene]ethyl phosphate + 4-amino-2-methyl-5-(diphosphooxymethyl)pyrimidine + 2 H(+) = thiamine phosphate + CO2 + diphosphate [RHEA:47844]
Member: thiazole synthase (EC 2.8.1.10). Genes: thiG (F7D09_1840, A0A6I1GJX7)
  [ThiS sulfur-carrier protein]-C-terminal-Gly-aminoethanethioate + 2-iminoacetate + 1-deoxy-D-xylulose 5-phosphate = [ThiS sulfur-carrier protein]-C-terminal Gly-Gly + 2-[(2R,5Z)-2-carboxy-4-methylthiazol-5(2H)-ylidene]ethyl phosphate + 2 H2O + H(+) [RHEA:26297]
